# Protein homeostasis > protein storage > vegetative storage protein activities

Organism: Marchantia polymorpha
Source: MapMan bin assignment (MapMan store resource 538)

Protein homeostasis > protein storage > vegetative storage protein activities > acid phosphatase storage protein (3):
- mapoly0028s0005
- mapoly0047s0071
- mapoly0188s0019

Identifier: 19.5.2
Parent bin: Protein homeostasis > protein storage
Child terms with annotated genes: Protein homeostasis > protein storage > vegetative storage protein activities > acid phosphatase storage protein (3)
